chlorophyll a degradation II

Organism: Brassica oleracea var. capitata
Source: Boleracea_capitataCyc enzyme list, placed on PMN pathways by enzyme name (computationally predicted pathway/genome database)

Steps:
1. chlorophyll a + 3 H+ => pheophytin a + Mg2+ (EC 4.99.1.10; RXN-8378)
   enzyme: magnesium dechelatase, encoded by Bol010654, Bol042063, Bol044955, Bol014983
2. pheophytin a + H2O => pheophorbide a + phytol + 2 H+ (EC 3.1.1.14; RXN-8357)
   enzyme: pheophytinase a, encoded by Bol034252, Bol035863, Bol042221, Bol028992
   enzyme: Chlorophyllase, encoded by Bol026880, Bol024182
3. pheophorbide a + dioxygen + 2 reduced ferredoxin [iron-sulfur] cluster + 2 H+ => epoxypheophorbide a + H2O + 2 oxidized ferredoxin [iron-sulfur] cluster (RXN-17252)
   enzyme: pheophorbide a oxygenase, encoded by Bol009094, Bol032871, Bol039548
4. epoxypheophorbide a + H2O => red chlorophyll catabolite (RXN-17253; spontaneous)
5. red chlorophyll catabolite + 2 reduced ferredoxin [iron-sulfur] cluster + 2 H+ => primary fluorescent chlorophyll catabolite + 2 oxidized ferredoxin [iron-sulfur] cluster (EC 1.3.7.12; RXN-7741)
   enzyme: red chlorophyll catabolite reductase, encoded by Bol028941

Genes (14): Bol010654, Bol042063, Bol044955, Bol014983, Bol034252, Bol035863, Bol026880, Bol024182, Bol042221, Bol028992, Bol009094, Bol032871, Bol039548, Bol028941

Identifier: PWY-6927
Pathway class: Chlorophyll a Degradation
Linked pathways: chlorophyll a -> chlorophyll cycle
Evidence in the reference record: computational

Summary (from the reference record of this pathway):
General Background Chlorophyll degradation, corresponding to the loss of green color, is an integral part of leaf senescence and fruit ripening [PMID 16113212, 15012204, 10767575, 12675736]. Chlorophyll degradation may follow one of two routes, likely depending on the physiogical context in which it occurs. This pathway, chlorophyll a degradation II, begins in the chloroplast and may be the primary route for chlorophyll degradation in senescing leaves in Arabidopsis thaliana col and other species, such as broccoli (Brassica oleracea) [PMID 19304936, 20727617]. Meanwhile, the chlorophyll a degradation I pathway may be cytosolic and may operate during fruit senescence and in response to pathogens and wounding [PMID 15598807, 18633118]. Both of these pathways appear to lead to the production of a colourless, blue-fluorescing intermediate (primary fluorescent chlorophyll catabolite or pFCC) via the formation of a red chlorophyll catabolite (RCC). Following export of pFCC from the chloroplast, the final steps of chlorophyll catabolism are species-specific and involve a diversity of modifications of pFCC before the catabolites are finally stored in the vacuole in the form of a nonfluorescent chlorophyll catabolite, or NCCs [PMID 15012204, 16448336]. NCCs share a common tetrapyrrolic skeleton with an oxygenolytically opened porphyrin macrocycle, with peripheral, species-specific modification at several side chains within different NCCs. The final conversion of modified FCCs to NCCs is a non-enzymatic reaction catalyzed by the acidic vacuolar pH. About This Pathway In this route of chlorophyll degradation, the magnesium is removed from chlorophyll a prior to the dephytylation step. The first enzyme in this pathway has not been discovered to date, but the pheophyinase (PPH) enzyme catalyzing the second reaction in Arabidopsis thaliana col has been identified and characterized [PMID 19304936]. Evidence for this alternative route was collected after it was observed that the two chlorophyllases that catalyze the first step of the chlorophyll a degradation I variant pathway are not required for chlorophyll breakdown during leaf senescence in Arabidopsis thaliana col [PMID 17996203]. It was also noted that PPH transcript levels are upregulated in senescing Arabidopsis leaves [PMID 19304936]. The next two steps, which are shared by both variant pathways, are decisive in the loss of green colour. The ring-opening of, and production of the first identifiable colourless product pFCC from pheophorbide a requires two proteins from gerontoplasts membranes and stroma. Opening of the ring through oxygenolysis of pheophorbide a is catalyzed by the membrane-localized, nonheme iron-containing monooxygenase, pheophorbide a oxygenase (PaO) which yields red bilin RCC. This compound is channeled to RCCR which further reduces it to form pFCC. Both enzymes use reduced ferredoxin as immediate electron donor [PMID 15012204].
